Pathway: Other types of O-glycan biosynthesis - Blastomyces gilchristii
KEGG pathway bgh00514
Organism: Blastomyces gilchristii (Eukaryotes > Fungi > Ascomycetes > Eurotiomycetes)
The steps and any description are KEGG's general ones. This genome's genes are matched to them by orthology.
Class: Metabolism > Glycan biosynthesis and metabolism

O-linked glycosylation is the attachment of monosaccharides to the hydroxyl groups of amino acids, mostly serine and threonine, and is found in eukaryotes, archaea and bacteria. O-glycans exhibit diverse types of modifications where the innermost monosaccharide is N-acetylgalactosamine (map00512), mannose in mammals (map00515), and others (this map) including N-acetylglucosamine, fucose, glucose, galactose, mannose in yeast and arabinose in plants.

## Reactions
* Dolichyl phosphate D-mannose + [Protein]-L-serine <=> Dolichyl phosphate + G13027 (R07620, EC 2.4.1.109). Catalysed by dolichyl-phosphate-mannose-protein mannosyltransferase: BDBG_04240, BDBG_06024, BDBG_06682.
* GDP-D-mannose + G13027 <=> GDP + G10737 (R09300, EC 2.4.1.-). Catalysed by alpha 1,2-mannosyltransferase: BDBG_08904.
* GDP-D-mannose + G10737 <=> GDP + G10842 (R09301, EC 2.4.1.-). Catalysed by alpha 1,2-mannosyltransferase: BDBG_08904.
* GDP-D-mannose + G10842 <=> GDP + G10843 (R09302). Catalysed by alpha 1,3-mannosyltransferase: BDBG_06572.
* GDP-D-mannose + G10843 <=> GDP + G11055 (R09303, EC 2.4.1.-). Catalysed by alpha 1,3-mannosyltransferase: BDBG_06572.
